Organism: Pelagovum pacificum. Proteins placed by automatic annotation (unreviewed entries).

Sub-pathway: chorismate from D-erythrose 4-phosphate and phosphoenolpyruvate
Step 2 of 7: 3-dehydroquinate synthase (EC 4.2.3.4). Genes: aroB (FHY64_01670, A0A5C5GEJ8)
  7-phospho-2-dehydro-3-deoxy-D-arabino-heptonate = 3-dehydroquinate + phosphate [RHEA:21968]
Step 3 of 7: 3-dehydroquinate dehydratase (EC 4.2.1.10). Genes: aroQ (FHY64_13000, A0A5C5GL88)
  3-dehydroquinate = 3-dehydroshikimate + H2O [RHEA:21096]
Step 4 of 7: shikimate dehydrogenase (NADP(+)) (EC 1.1.1.25). Genes: aroE (FHY64_12680, A0A5C5GIV8)
  shikimate + NADP(+) = 3-dehydroshikimate + NADPH + H(+) [RHEA:17737]
Step 5 of 7: shikimate kinase (EC 2.7.1.71). Genes: aroK (FHY64_01665, A0A5C5GB39)
  shikimate + ATP = 3-phosphoshikimate + ADP + H(+) [RHEA:13121]
Step 6 of 7: 3-phosphoshikimate 1-carboxyvinyltransferase (EC 2.5.1.19). Genes: aroA (FHY64_15475, A0A5C5G9I9)
  3-phosphoshikimate + phosphoenolpyruvate = 5-O-(1-carboxyvinyl)-3-phosphoshikimate + phosphate [RHEA:21256]
Step 7 of 7: chorismate synthase (EC 4.2.3.5). Genes: aroC (FHY64_11330, A0A5C5GGX0)
  5-O-(1-carboxyvinyl)-3-phosphoshikimate = chorismate + phosphate [RHEA:21020]

Pathway: chorismate biosynthesis (metabolic intermediate biosynthesis) in Pelagovum pacificum.
